Pathway: Axon guidance - Eulemur rufifrons (Bennett's brown lemur)
KEGG pathway eruf04360
Organism: Eulemur rufifrons (Bennett's brown lemur) (Eukaryotes > Animals > Mammals > Primates)
The steps and any description are KEGG's general ones. This genome's genes are matched to them by orthology.
Only part of this genome's gene assignments is listed here.
Class: Organismal Systems > Development and regeneration

Axon guidance represents a key stage in the formation of neuronal network. Axons are guided by a variety of guidance factors, such as netrins, ephrins, Slits, and semaphorins. These guidance cues are read by growth cone receptors, and signal transduction pathways downstream of these receptors converge onto the Rho GTPases to elicit changes in cytoskeletal organization that determine which way the growth cone will turn.

Interactions and regulation (reference wiring, genes placed by orthology)
* Key: -> activation, -| inhibition, => induced expression, =| repressed expression, --- binding, -+- dissociation, ..> indirect effect, -/- lost interaction, ... state change.
* NTNG1 --- LRRC4C
* NTN1 -> DCC; the complex of DCC + UNC5B group (UNC5B, UNC5A, UNC5D, UNC5C)
* DCC -> PLCG1/PLCG2
* DCC -> PTK2 (phosphorylation)
* PTK2 -> FYN; SRC
* SRC -> RAC1/RAC2/RAC3; CDC42
* CDC42 -> PAK2 group (PAK2, PAK3, PAK5, PAK6); ABLIM1/ABLIM3/ABLIM2
* RAC1/RAC2/RAC3 -> PAK2 group; ABLIM1/ABLIM3/ABLIM2
* FYN -> RAC1/RAC2/RAC3; CDC42
* FYN -| RHOA/138383971 [RHOA]
* RHOA/138383971 [RHOA] -> ROCK1/ROCK2
* PLCG1/PLCG2 -> Calcium cation (indirect effect)
* Calcium cation -> PPP3CB group (PPP3CB, PPP3CC, PPP3CA, PPP3R2, PPP3R1)
* PPP3CB group -> NFATC2/NFATC3/NFATC4 (dephosphorylation)
* RGMA -> NEO1
* NEO1 -> PTK2
* NEO1 --- ARHGEF12
* PTK2 -> RHOA/138383971 [RHOA] (indirect effect)
* ROCK1/ROCK2 -> MYL5/MYL9 (phosphorylation)
* PTK2 -> DCC; UNC5B group (phosphorylation)
* UNC5B group --- PTPN11
* SRC -> DCC; UNC5B group (phosphorylation)
* EFNA2 group (EFNA2, EFNA3, EFNA4, EFNA1, EFNA5) -> RASA1; FYN; EPHA1/EPHA2/EPHA8
* EPHA1/EPHA2/EPHA8 -> ABL1; RASA1
* RASA1 -| HRAS/KRAS/NRAS
* HRAS/KRAS/NRAS -> MAPK3/MAPK1 (indirect effect)
* ABL1 -> ENAH
* EFNB1/EFNB2/EFNB3 -> EPHB2/EPHB4
* EPHB2/EPHB4 -> ABL1; RASA1
* CXCL12 -> CXCR4
* CXCR4 -> GNAI1/GNAI2/GNAI3
* SLIT1 -> ROBO1
* ROBO1 -> PAK2 group
* PAK2 group -> RAC1/RAC2/RAC3
* SLIT2 -> ROBO1
* ROBO3 -| ROBO1
* ABL1 -> ENAH; ROBO1 (phosphorylation)
* SEMA3D group (SEMA3D, SEMA3C, SEMA3A, SEMA3E, SEMA3G, SEMA3F, SEMA3B) -> NRP1
* L1CAM -> NRP1
* RRAS -> RHOA/138383971 [RHOA]
* RHOA/138383971 [RHOA] -> RAF1 (indirect effect)
* FES -> PLXNA2 group (PLXNA2, PLXNA4, PLXNA3, PLXNA1); DPYSL2 (phosphorylation)
* PLXNA2 group -> RAC1/RAC2/RAC3
* PLXNA2 group --- NRP1
* PAK2 group -> LIMK1/LIMK2 (phosphorylation)
* LIMK1/LIMK2 -| CFL2/CFL1 (phosphorylation)
* FYN -> PLXNA2 group; CDK5 (phosphorylation)
* CDK5 -> DPYSL2 (phosphorylation)
* RHOD --- PLXNA2 group
* GSK3B -> DPYSL2 (phosphorylation)
* SEMA7A -> PLXNC1; ITGB1
* ITGB1 -> PTK2 (indirect effect)
* PTK2 -> MAPK3/MAPK1 (indirect effect)
* ARHGEF12 -> RHOA/138383971 [RHOA]
* SHH -> PTCH1; BOC
* PTCH1 -> SMO
* SMO -> PRKCA
* SMO -> Calcium cation (indirect effect)
* Calcium cation -> PRKCA
* PRKCA -> ILK (phosphorylation)
* BOC -> SMO
* SMO -> FYN/SRC (phosphorylation, indirect effect)
* WNT5A/WNT5B -> FZD3; RYK
* RYK -> Calcium cation (indirect effect)
* Calcium cation -> CAMK2D group (CAMK2D, CAMK2G, CAMK2B, CAMK2A)
* FZD3 -> Calcium cation (indirect effect)
* WNT4 -> FZD3
* FZD3 -> PIK3CA group (PIK3CA, PIK3CB, PIK3CD, PIK3R2, PIK3R1, 138390622 [PIK3R1_2_3]) (indirect effect)
* PIK3CA group -> PDPK1 (indirect effect)
* PDPK1 -> the complex of PRKCZ + PARD6G/PARD6B/PARD6A + PARD3 (indirect effect)
* the complex of PRKCZ + PARD6G/PARD6B/PARD6A + PARD3 -| GSK3B (phosphorylation)
* the complex of BMP7 + GDF7 -> the complex of BMPR1B + BMPR2
* the complex of BMPR1B + BMPR2 -> LIMK1
* LIMK1 -| CFL2/CFL1 (phosphorylation)
* TRPC4/TRPC5/TRPC6 -> BMPR2
* PPP3CB group -> SSH3/SSH1/138391993 [SSH]
* SSH3/SSH1/138391993 [SSH] -> CFL2/CFL1 (dephosphorylation)
* PARD3 --- the complex of PRKCZ + PARD6G/PARD6B/PARD6A

Genes
* WNT4 (138389217): wingless-type MMTV integration site family, member 4 [K00408]
* WNT5A (138386943): wingless-type MMTV integration site family, member 5 [K00444]
* WNT5B (138396994): wingless-type MMTV integration site family, member 5 [K00444]
* PIK3CA (138386476): phosphatidylinositol-4,5-bisphosphate 3-kinase catalytic subunit alpha/beta/delta [K00922; EC 2.7.1.153]
* PIK3CB (138386643): phosphatidylinositol-4,5-bisphosphate 3-kinase catalytic subunit alpha/beta/delta [K00922; EC 2.7.1.153]
* PIK3CD (138390436): phosphatidylinositol-4,5-bisphosphate 3-kinase catalytic subunit alpha/beta/delta [K00922; EC 2.7.1.153]
* PLCG1 (138401153): phosphatidylinositol phospholipase C, gamma-1 [K01116; EC 3.1.4.11]
* CDK5 (138377155): cyclin-dependent kinase 5 [K02090; EC 2.7.11.22]
* FZD3 (138393701): frizzled 3 [K02329]
* PIK3R2 (138388382): phosphoinositide-3-kinase regulatory subunit alpha/beta/delta [K02649]
* 138390622: phosphoinositide-3-kinase regulatory subunit alpha/beta/delta [K02649]
* PIK3R1 (138398271): phosphoinositide-3-kinase regulatory subunit alpha/beta/delta [K02649]
* PRKCA (138392202): classical protein kinase C alpha type [K02677; EC 2.7.11.13]
* HRAS (138384729): GTPase HRas [K02833]
* GSK3B (138387912): glycogen synthase kinase 3 beta [K03083; EC 2.7.11.26]
* CXCR4 (138386613): C-X-C chemokine receptor type 4 [K04189]
* PARD3 (138375362): partitioning defective protein 3 [K04237]
* PPP3CB (138376633): serine/threonine-protein phosphatase 2B catalytic subunit [K04348; EC 3.1.3.16]
* PPP3CC (138393730): serine/threonine-protein phosphatase 2B catalytic subunit [K04348; EC 3.1.3.16]
* PPP3CA (138393934): serine/threonine-protein phosphatase 2B catalytic subunit [K04348; EC 3.1.3.16]
* RASA1 (138397878): Ras GTPase-activating protein 1 [K04352]
* RAF1 (138392974): RAF proto-oncogene serine/threonine-protein kinase [K04366; EC 2.7.11.1]
* MAPK3 (138394041): mitogen-activated protein kinase 1/3 [K04371; EC 2.7.11.24]
* MAPK1 (138401920): mitogen-activated protein kinase 1/3 [K04371; EC 2.7.11.24]
* RAC1 (138394525): Ras-related C3 botulinum toxin substrate 1 [K04392]
* CDC42 (138389216): cell division control protein 42 [K04393]
* PAK2 (138387944): p21-activated kinase 2 [K04410; EC 2.7.11.1]
* 138383971: Ras homolog gene family, member A [K04513]
* RHOA (138388160): Ras homolog gene family, member A [K04513]
* ROCK1 (138383483): Rho-associated protein kinase 1 [K04514; EC 2.7.11.39]
* CAMK2D (138375514): calcium/calmodulin-dependent protein kinase (CaM kinase) II [K04515; EC 2.7.11.17]
* CAMK2G (138376203): calcium/calmodulin-dependent protein kinase (CaM kinase) II [K04515; EC 2.7.11.17]
* CAMK2B (138377307): calcium/calmodulin-dependent protein kinase (CaM kinase) II [K04515; EC 2.7.11.17]
* CAMK2A (138393213): calcium/calmodulin-dependent protein kinase (CaM kinase) II [K04515; EC 2.7.11.17]
* GNAI1 (138377567): guanine nucleotide-binding protein G(i) subunit alpha [K04630]
* GNAI2 (138388180): guanine nucleotide-binding protein G(i) subunit alpha [K04630]
* GNAI3 (138390904): guanine nucleotide-binding protein G(i) subunit alpha [K04630]
* BMPR2 (138393258): bone morphogenetic protein receptor type-2 [K04671; EC 2.7.11.30]
* TRPC4 (138382746): transient receptor potential cation channel subfamily C member 4 [K04967]
* TRPC5 (138378297): transient receptor potential cation channel subfamily C member 5 [K04968]
* TRPC6 (138383896): transient receptor potential cation channel subfamily C member 6 [K04969]
* MET (138377591): proto-oncogene tyrosine-protein kinase Met [K05099; EC 2.7.10.1]
* EPHA1 (138376858): Eph receptor A1 [K05102; EC 2.7.10.1]
* EPHA2 (138390471): Eph receptor A2 [K05103; EC 2.7.10.1]
* EPHA8 (138389218): Eph receptor A8 [K05109; EC 2.7.10.1]
* EPHB2 (138389223): Eph receptor B2 [K05111; EC 2.7.10.1]
* EPHB4 (138394454): Eph receptor B4 [K05113; EC 2.7.10.1]
* RYK (138386670): RYK receptor-like tyrosine kinase [K05128; EC 2.7.10.1]
* EFNA2 (138373878): ephrin-A [K05462]
* EFNA3 (138389940): ephrin-A [K05462]
* EFNA4 (138389941): ephrin-A [K05462]
* EFNA1 (138390800): ephrin-A [K05462]
* EFNA5 (138398150): ephrin-A [K05462]
* EFNB1 (138377891): ephrin-B [K05463]
* EFNB2 (138382580): ephrin-B [K05463]
* EFNB3 (138392508): ephrin-B [K05463]
* FYN (138395083): tyrosine-protein kinase Fyn [K05703; EC 2.7.10.2]
* SRC (138401091): tyrosine-protein kinase Src [K05704; EC 2.7.10.2]
* ITGB1 (138375272): integrin beta 1 [K05719]
* PTK2 (138382002): focal adhesion kinase 1 [K05725; EC 2.7.10.2]
* PAK3 (138377872): p21-activated kinase 3 [K05733; EC 2.7.11.1]
* PAK6 (138376970): p21-activated kinase 6 [K05735; EC 2.7.11.1]
* PAK5 (138400838): p21-activated kinase 5 [K05736; EC 2.7.11.1]
* LIMK1 (138394371): LIM domain kinase 1 [K05743; EC 2.7.11.1]
* LIMK2 (138401518): LIM domain kinase 2 [K05744; EC 2.7.11.1]
* ENAH (138393440): enabled [K05746]
* CFL2 (138378860): cofilin [K05765]
* CFL1 (138384614): cofilin [K05765]
* SSH3 (138385408): protein phosphatase slingshot [K05766; EC 3.1.3.16, 3.1.3.48]
* 138391993: protein phosphatase slingshot [K05766; EC 3.1.3.16, 3.1.3.48]
* SSH1 (138401410): protein phosphatase slingshot [K05766; EC 3.1.3.16, 3.1.3.48]
* PLCG2 (138402189): phosphatidylinositol phospholipase C, gamma-2 [K05859; EC 3.1.4.11]
* PARD6G (138379720): partitioning defective protein 6 [K06093]
* PARD6B (138400860): partitioning defective protein 6 [K06093]
* PARD6A (138402134): partitioning defective protein 6 [K06093]
* PTCH1 (138388338): patched 1 [K06225]
* SMO (138377604): smoothened [K06226]
* PPP3R2 (138387451): serine/threonine-protein phosphatase 2B regulatory subunit [K06268]
* PPP3R1 (138399601): serine/threonine-protein phosphatase 2B regulatory subunit [K06268]
* ILK (138385203): integrin-linked kinase [K06272; EC 2.7.11.1]
* PDPK1 (138394731): 3-phosphoinositide dependent protein kinase-1 [K06276; EC 2.7.11.1]
* SEMA4G (138376451): semaphorin 4 [K06521]
* SEMA4B (138381938): semaphorin 4 [K06521]
* 138388321: semaphorin 4 [K06521]
* SEMA4A (138389920): semaphorin 4 [K06521]
* SEMA4C (138399739): semaphorin 4 [K06521]
* SEMA4F (138399929): semaphorin 4 [K06521]
* SEMA7A (138374558): semaphorin 7 [K06529]
* L1CAM (138377901): L1 cell adhesion molecule [K06550]
* PLXNC1 (138396565): plexin C [K06572]
* ABL1 (138388530): abelson tyrosine-protein kinase 1 [K06619; EC 2.7.10.2]
* NRP1 (138375412): neuropilin 1 [K06724]
* ROBO1 (138387874): roundabout, axon guidance receptor 1 [K06753]
* ROBO3 (138383697): roundabout, axon guidance receptor 3 [K06755]
* DCC (138383281): deleted in colorectal carcinoma [K06765]
* NEO1 (138391915): neogenin [K06766]
* PLXNA2 (138375764): plexin A [K06820]
* PLXNA4 (138377109): plexin A [K06820]
* PLXNA3 (138377804): plexin A [K06820]
* PLXNA1 (138402024): plexin A [K06820]
* SLIT1 (138376497): slit 1 [K06838]
* SLIT2 (138399519): slit 2 [K06839]
* SEMA3D (138377142): semaphorin 3 [K06840]
* SEMA3C (138377168): semaphorin 3 [K06840]
* SEMA3A (138377210): semaphorin 3 [K06840]
* SEMA3E (138377324): semaphorin 3 [K06840]
* SEMA3G (138386929): semaphorin 3 [K06840]
* SEMA3F (138388183): semaphorin 3 [K06840]
* SEMA3B (138388184): semaphorin 3 [K06840]
* SEMA5B (138386345): semaphorin 5 [K06841]
* SEMA5A (138397985): semaphorin 5 [K06841]
* SEMA6D (138376233): semaphorin 6 [K06842]
* SEMA6C (138390018): semaphorin 6 [K06842]
* SEMA6B (138390706): semaphorin 6 [K06842]
* SEMA6A (138397853): semaphorin 6 [K06842]
* NTN1 (138392535): netrin 1 [K06843]
* NTN3 (138394560): netrin 3 [K06844]
* NTN4 (138396513): netrin 4 [K06845]
* PTPN11 (138401445): tyrosine-protein phosphatase non-receptor type 11 [K07293; EC 3.1.3.48]
* ABLIM1 (138376429): actin-binding LIM protein [K07520]
* ABLIM3 (138392972): actin-binding LIM protein [K07520]
* ABLIM2 (138401189): actin-binding LIM protein [K07520]
* UNC5B (138375960): netrin receptor unc-5 [K07521]
* UNC5A (138388293): netrin receptor unc-5 [K07521]
* UNC5D (138393781): netrin receptor unc-5 [K07521]
* UNC5C (138393945): netrin receptor unc-5 [K07521]
* NTNG1 (138390190): netrin-G1 [K07522]
* LRRC4C (138384350): netrin-G1 ligand [K07523]
* FES (138381452): tyrosine-protein kinase Fes/Fps [K07527; EC 2.7.10.2]
* DPYSL2 (138393711): dihydropyrimidinase-related protein 2 [K07528]
* RHOD (138384693): Ras homolog gene family, member D [K07530]
* ARHGEF12 (138385090): Rho guanine nucleotide exchange factor 12 [K07532]
* KRAS (138397627): GTPase KRas [K07827]
* NRAS (138390105): GTPase NRas [K07828]
* RRAS (138374539): Ras-related protein R-Ras [K07829]
* RAC2 (138396381): Ras-related C3 botulinum toxin substrate 2 [K07860]
* RAC3 (138391813): Ras-related C3 botulinum toxin substrate 3 [K07861]
* CXCL12 (138375955): C-X-C motif chemokine 12 [K10031]
* SHH (138377333): sonic hedgehog [K11988]
* MYL5 (138400655): myosin regulatory light chain 5 [K12753]
* MYL9 (138400641): myosin regulatory light chain 9 [K12755]
* BMPR1B (138393946): bone morphogenetic protein receptor type-1B [K13578; EC 2.7.11.30]
* NTNG2 (138387641): netrin-G2 [K16359]
* BMP7 (138400918): bone morphogenetic protein 7 [K16621]
* NFATC2 (138400739): nuclear factor of activated T-cells, cytoplasmic 2 [K17332]
* NFATC3 (138373748): nuclear factor of activated T-cells, cytoplasmic 3 [K17333]
* NFATC4 (138378455): nuclear factor of activated T-cells, cytoplasmic 4 [K17334]
* ROCK2 (138400204): Rho-associated protein kinase 2 [K17388; EC 2.7.11.39]
* PRKCZ (138379593): atypical protein kinase C zeta type [K18952; EC 2.7.11.13]
* GDF7 (138400147): growth differentiation factor 7 [K20013]
* BOC (138387904): brother of CDO [K20020]
* RGMA (138381491): repulsive guidance molecule A [K23096]
